A KEGG organism pathway
Organism: Kaustia mangrovi (Prokaryotes > Bacteria > Alphaproteobacteria > Kaustia)
Derived from the reference map by orthology, which does not show that the pathway is active here.

[Reactions]
- Geranylgeranyl diphosphate => Prephytoene diphosphate. 2 Geranylgeranyl diphosphate <=> Diphosphate + Prephytoene diphosphate (R02065, EC 2.5.1.32). Catalysed by 15-cis-phytoene synthase: HW532_02370.
- Prephytoene diphosphate => 15-cis-Phytoene. Prephytoene diphosphate <=> Diphosphate + 15-cis-Phytoene (R04218, EC 2.5.1.32). Catalysed by 15-cis-phytoene synthase: HW532_02370.
- Prephytoene diphosphate => 15-cis-Phytoene. Prephytoene diphosphate <=> all-trans-Phytoene + Diphosphate (R07270, EC 2.5.1.32). Catalysed by 15-cis-phytoene synthase: HW532_02370.

This pathway is Carotenoid biosynthesis - Kaustia mangrovi.
KEGG pathway kmn00906
Class: Metabolism > Metabolism of terpenoids and polyketides
